Cell cycle organisation > cell cycle control > cyclin-dependent regulation > cyclin-dependent protein kinase complex > scaffolding component CKS
Fragaria vesca, MapMan bin assignment (PLAZA 5.0)

Identifier: 13.1.1.2.8
Parent bin: Cell cycle organisation > cell cycle control > cyclin-dependent regulation > cyclin-dependent protein kinase complex

Genes assigned to this bin (1):
- FvH4_3g30520
